RETINITIS PIGMENTOSA AND ERYTHROCYTIC MICROCYTOSIS
Mus musculus, Rat Genome Database disease ontology annotations

Identifier: DOID:9002040
Synonyms: RPEM
Parent terms: is a retinitis pigmentosa
Evidence codes: ISO sequence orthology

Genes annotated directly (1):
- Trnt1 (tRNA nucleotidyl transferase, CCA-adding, 1): ISO from OMIM; ISO from ClinVar PMID:24033266
